# Ribosome biogenesis in eukaryotes - Amycolatopsis mediterranei S699
KEGG pathway amn03008
Organism: Amycolatopsis mediterranei S699 (Prokaryotes > Bacteria > Actinomycetota > Amycolatopsis)
Projected from a reference pathway through KEGG orthologs, so not all of it need apply to this organism.
Class: Genetic Information Processing > Translation

## Genes
- RAM_09115: ribonuclease III [K03685; EC 3.1.26.3]
- RAM_36335: oligoribonuclease [K13288; EC 3.1.-.-]
- RAM_10455: RIO kinase 1 [K07178; EC 2.7.11.1]
